Methane metabolism - Candidatus Accumulibacter phosphatis
KEGG pathway app00680
Organism: Candidatus Accumulibacter phosphatis (Prokaryotes > Bacteria > Betaproteobacteria > Accumulibacter)
The steps and any description are KEGG's general ones. This genome's genes are matched to them by orthology.
Class: Metabolism > Energy metabolism

Methane is metabolized principally by methanotrophs and methanogens in the global carbon cycle. Methanotrophs consume methane as the only source of carbon, while methanogens produce methane as a metabolic byproduct. Methylotrophs, which are microorganisms that can obtain energy for growth by oxidizing one-carbon compounds, such as methanol and methane, are situated between methanotrophs and methanogens. Methanogens can obtain energy for growth by converting a limited number of substrates to methane under anaerobic conditions. Three types of methanogenic pathways are known: CO2 to methane, methanol to methane, and acetate to methane. Methanogens use 2-mercaptoethanesulfonate (CoM; coenzyme M) as the terminal methyl carrier in methanogenesis and have four enzymes for CoM biosynthesis. Coenzyme B-Coenzyme M heterodisulfide reductase (Hdr), requiring for the final reaction steps of methanogenic pathway, is divided into two types: cytoplasmic HdrABC in most methanogens and membrane-bound HdrED in Methanosarcina species. In methanotrophs and methyltrophs methane is oxidized to form formaldehyde, which is at the diverging point for further oxidation to CO2 for energy source and assimilation for biosynthesis. There are three pathways that convert formaldehyde to C2 or C3 compounds: serine pathway, ribulose monophosphate pathway, and xylulose monophosphate pathway. The first two pathways are found in prokaryotes and the third is found in yeast. As a special case of methylotrophs, various amines can be used as carbon sources in trimethylamine metabolism.

Serine biosynthesis, glycerate-3P => serine (module M00020, complete in this genome)
1. 3-Phospho-D-glycerate => 3-Phosphonooxypyruvate. 3-Phospho-D-glycerate + NAD+ <=> 3-Phosphonooxypyruvate + NADH + H+ (R01513, EC 1.1.1.95). Catalysed by D-3-phosphoglycerate dehydrogenase / 2-oxoglutarate reductase: CAP2UW1_2565.
2. 3-Phosphonooxypyruvate => O-Phospho-L-serine. O-Phospho-L-serine + 2-Oxoglutarate <=> 3-Phosphonooxypyruvate + L-Glutamate (R04173, EC 2.6.1.52). Catalysed by phosphoserine aminotransferase: CAP2UW1_2564.
3. O-Phospho-L-serine => L-Serine. O-Phospho-L-serine + H2O <=> L-Serine + Orthophosphate (R00582, EC 3.1.3.3). Catalysed by phosphoserine / homoserine phosphotransferase: CAP2UW1_3895.

Formaldehyde assimilation, serine pathway (module M00346, partly present)
1. Glycine => L-Serine. 5,10-Methylenetetrahydrofolate + Glycine + H2O <=> Tetrahydrofolate + L-Serine (R00945, EC 2.1.2.1). Catalysed by glycine hydroxymethyltransferase: CAP2UW1_1498.
2. L-Serine => Hydroxypyruvate. Reaction R00588. No gene is listed for this step.
3. Hydroxypyruvate => D-Glycerate. D-Glycerate + NAD+ <=> Hydroxypyruvate + NADH + H+ (R01388, EC 1.1.1.29). Catalysed by glycerate dehydrogenase: CAP2UW1_4209.
4. D-Glycerate => 2-Phospho-D-glycerate. D-Glycerate + ATP <=> 2-Phospho-D-glycerate + ADP (R08572, EC 2.7.1.165). Catalysed by glycerate 2-kinase: CAP2UW1_2071.
5. 2-Phospho-D-glycerate <=> Phosphoenolpyruvate. 2-Phospho-D-glycerate <=> Phosphoenolpyruvate + H2O (R00658, EC 4.2.1.11). Catalysed by enolase 1/2/3: CAP2UW1_2666, CAP2UW1_3325.
6. Phosphoenolpyruvate => Oxaloacetate. Orthophosphate + Oxaloacetate <=> H2O + Phosphoenolpyruvate + CO2 (R00345, EC 4.1.1.31). Catalysed by phosphoenolpyruvate carboxylase: CAP2UW1_1517.
7. Oxaloacetate => (S)-Malate. (S)-Malate + NAD+ <=> Oxaloacetate + NADH + H+ (R00342, EC 1.1.1.37). Catalysed by malate dehydrogenase: CAP2UW1_1299, CAP2UW1_2380.
8. (S)-Malate => L-Malyl-CoA. Reaction R01256. No gene is listed for this step.
9. L-Malyl-CoA => Glyoxylate. L-Malyl-CoA <=> Acetyl-CoA + Glyoxylate (R00473, EC 4.1.3.24). Catalysed by malyl-CoA/(S)-citramalyl-CoA lyase: CAP2UW1_2508.
10. Glyoxylate => Glycine. Reaction R00588. No gene is listed for this step.

Formaldehyde assimilation, xylulose monophosphate pathway (module M00344, partly present)
1. Formaldehyde => Glycerone. Reaction R01440. No gene is listed for this step.
2. Glycerone => Glycerone phosphate. Reaction R01011. No gene is listed for this step.
3. Glycerone phosphate <=> D-Fructose 1,6-bisphosphate. D-Fructose 1,6-bisphosphate <=> Glycerone phosphate + D-Glyceraldehyde 3-phosphate (R01068, EC 4.1.2.13). Catalysed by fructose-bisphosphate aldolase, class II: CAP2UW1_0820, CAP2UW1_3196.
4. D-Fructose 1,6-bisphosphate => D-Fructose 6-phosphate. D-Fructose 1,6-bisphosphate + H2O <=> D-Fructose 6-phosphate + Orthophosphate (R00762, EC 3.1.3.11). Catalysed by fructose-1,6-bisphosphatase I / sedoheptulose-1,7-bisphosphatase: CAP2UW1_0957; fructose-1,6-bisphosphatase I: CAP2UW1_3072.

Further reactions
  Acetate <=> Acetyl phosphate. ATP + Acetate <=> ADP + Acetyl phosphate (R00315, EC 2.7.2.1). Catalysed by acetate kinase: CAP2UW1_1515.
  Acetyl phosphate <=> Acetyl-CoA. Acetyl-CoA + Orthophosphate <=> CoA + Acetyl phosphate (R00230, EC 2.3.1.8). Catalysed by phosphate acetyltransferase: CAP2UW1_1514, CAP2UW1_1002.
  Acetate <=> Acetyl-CoA. ATP + Acetate + CoA <=> AMP + Diphosphate + Acetyl-CoA (R00235, EC 6.2.1.1). Catalysed by acetyl-CoA synthetase: CAP2UW1_2035, CAP2UW1_3755, CAP2UW1_2247.
  (2R)-O-Phospho-3-sulfolactate => (2R)-3-Sulfolactate. (2R)-O-Phospho-3-sulfolactate + H2O <=> (2R)-3-Sulfolactate + Orthophosphate (R05789, EC 3.1.3.71). Catalysed by 2-phosphosulfolactate phosphatase: CAP2UW1_2479.
  (2R)-3-Sulfolactate => 3-Sulfopyruvate. (2R)-3-Sulfolactate + NAD+ <=> 3-Sulfopyruvate + NADH + H+ (R07136, EC 1.1.1.37). Catalysed by malate dehydrogenase: CAP2UW1_1299, CAP2UW1_2380.
  D-Fructose 6-phosphate => D-Fructose 1,6-bisphosphate. ATP + D-Fructose 6-phosphate <=> ADP + D-Fructose 1,6-bisphosphate (R00756, EC 2.7.1.11). Catalysed by 6-phosphofructokinase 1: CAP2UW1_0237.
  L-Serine => 5,10-Methylenetetrahydromethanopterin. L-Serine + 5,6,7,8-Tetrahydromethanopterin <=> 5,10-Methylenetetrahydromethanopterin + Glycine + H2O (R09099, EC 2.1.2.1). Catalysed by glycine hydroxymethyltransferase: CAP2UW1_1498.
  2-Phospho-D-glycerate <=> 3-Phospho-D-glycerate (R01518, EC 5.4.2.11, 5.4.2.12). Catalysed by 2,3-bisphosphoglycerate-independent phosphoglycerate mutase: CAP2UW1_0408; 2,3-bisphosphoglycerate-dependent phosphoglycerate mutase: CAP2UW1_0305.
  Acetyl-CoA => Pyruvate. 2 Reduced ferredoxin + Acetyl-CoA + CO2 + 2 H+ <=> 2 Oxidized ferredoxin + Pyruvate + CoA (R01196, EC 1.2.7.1). Catalysed by pyruvate ferredoxin oxidoreductase alpha subunit: CAP2UW1_2511; pyruvate ferredoxin oxidoreductase beta subunit: CAP2UW1_2512; pyruvate ferredoxin oxidoreductase gamma subunit: CAP2UW1_2510.
  S-(Hydroxymethyl)glutathione => S-Formylglutathione. S-(Hydroxymethyl)glutathione + NAD+ <=> S-Formylglutathione + NADH + H+ (R06983, EC 1.1.1.284). Catalysed by S-(hydroxymethyl)glutathione dehydrogenase / alcohol dehydrogenase: CAP2UW1_1902.
  S-Formylglutathione => Formate. S-Formylglutathione + H2O <=> Formate + Glutathione (R00527, EC 3.1.2.12). Catalysed by S-formylglutathione hydrolase: CAP2UW1_1903.

Compounds on the reference map, across all species
CO2; Pyruvate; Acetyl-CoA; Acetate; Oxaloacetate; Glycine; Glyoxylate; Formate; L-Serine; Formaldehyde; Phosphoenolpyruvate; L-Tyrosine; D-Fructose 6-phosphate; Tetrahydrofolate; Glycerone phosphate; D-Glyceraldehyde 3-phosphate; Methanol; 5,10-Methylenetetrahydrofolate; (S)-Malate; Hydroxypyruvate; Glycerone; 3-Phospho-D-glycerate; D-Ribulose 5-phosphate; Methylamine; Acetyl phosphate; D-Xylulose 5-phosphate; CO; D-Glycerate; 2-Oxoadipate; D-Fructose 1,6-bisphosphate; Tyramine; Dimethylamine; Trimethylamine; Sulfoacetaldehyde; 2-Phospho-D-glycerate; Methanofuran; Coenzyme F420; Formylmethanofuran; O-Phospho-L-serine; S-Formylglutathione; N-Methyl-L-glutamate; Reduced coenzyme F420; Trimethylamine N-oxide; 5,6,7,8-Tetrahydromethanopterin; 5-Formyl-5,6,7,8-tetrahydromethanopterin; Methane; 3-Phosphonooxypyruvate; Coenzyme M; 2-(Methylthio)ethanesulfonate; 5,10-Methenyltetrahydromethanopterin; L-Malyl-CoA; 5,10-Methylenetetrahydromethanopterin; 5-Methyl-5,6,7,8-tetrahydromethanopterin; Coenzyme B; 5-Amino-6-(1-D-ribitylamino)uracil; Coenzyme M 7-mercaptoheptanoylthreonine-phosphate heterodisulfide; 3-Sulfopyruvate; D-arabino-Hex-3-ulose 6-phosphate; (2R)-O-Phospho-3-sulfolactate; (2R)-3-Sulfolactate; S-(Hydroxymethyl)glutathione; (R)-(Homo)2-citrate; 2-Oxopimelate; 2-Oxosuberate; 7-Oxoheptanoic acid; 7-Mercaptoheptanoic acid; 7-Mercaptoheptanoylthreonine; (-)-threo-Iso(homo)2-citrate; (R)-(Homo)3-citrate; (-)-threo-Iso(homo)3-citrate; 5-Methyl-H4SPT; Tetrahydrosarcinapterin; Coenzyme F420-3; Coenzyme F420-1; Coenzyme F420-0; 7,8-Didemethyl-8-hydroxy-5-deazariboflavin; (2S)-Lactyl-2-diphospho-5'-guanosine; (2S)-2-Phospholactate; cis-(Homo)2-aconitate; cis-(Homo)3-aconitate; gamma-Glutamyltyramine; (5-Formylfuran-3-yl)methyl phosphate; [5-(Aminomethyl)furan-3-yl]methyl phosphate; [5-(Aminomethyl)furan-3-yl]methyl diphosphate; (4-{4-[2-(gamma-L-Glutamylamino)ethyl]phenoxymethyl}furan-2-yl)methanamine; 5-Amino-5-(4-hydroxybenzyl)-6-(D-ribitylimino)-5,6-dihydrouracil; Dehydro coenzyme F420-0; Enolpyruvoyl-2-diphospho-5'-guanosine

Modules complete in this genome
  Serine biosynthesis, glycerate-3P => serine (M00020)

Related pathways
  Glycolysis / Gluconeogenesis; Pentose phosphate pathway; Glycine, serine and threonine metabolism; Lysine biosynthesis; Glyoxylate and dicarboxylate metabolism; Other carbon fixation pathways; Riboflavin metabolism; Folate biosynthesis; Nitrogen metabolism; Sulfur metabolism
